Organism: Eragrostis curvula
Source: MapMan bin assignment (PLAZA 5.0)

Centromeric cohesion protection factor (2):
EJB05_22099, EJB05_13521

Separase (1):
EJB05_20225

MapMan bin: Cell cycle organisation > mitosis and meiosis > sister chromatid separation > cohesin dissociation
Identifier: 13.3.4.4
Parent bin: Cell cycle organisation > mitosis and meiosis > sister chromatid separation
Child terms with annotated genes: Cell cycle organisation > mitosis and meiosis > sister chromatid separation > cohesin dissociation > centromeric cohesion protection factor (SGO) (2); Cell cycle organisation > mitosis and meiosis > sister chromatid separation > cohesin dissociation > separase (ESP1) (1)
